MapMan bin: Protein homeostasis > protein quality control > ribosome-associated chaperone activities > NAC chaperone heterodimer > subunit alpha
Species: Brassica rapa
Database: MapMan bin assignment (PLAZA 5.0)
Identifier: 19.1.2.1.1
Parent bin: Protein homeostasis > protein quality control > ribosome-associated chaperone activities > NAC chaperone heterodimer

Genes assigned to this bin (6):
BraA07t29276Z, BraA03t12915Z, BraA10t44515Z, BraA03t12096Z, BraA05t22498Z, BraA09t38428Z
